UDP-N-acetyl-alpha-D-glucosamine biosynthesis in Drechslerella stenobrocha 248

Class: Nucleotide-sugar biosynthesis. Proteins placed by automatic annotation (unreviewed entries).

Sub-pathway: N-acetyl-alpha-D-glucosamine 1-phosphate from alpha-D-glucosamine 6-phosphate (route I)
Step 2 of 2: phosphoacetylglucosamine mutase (EC 5.4.2.3). Genes: DRE_03366 (W7I481)
  N-acetyl-alpha-D-glucosamine 1-phosphate = N-acetyl-D-glucosamine 6-phosphate [RHEA:23804]

Sub-pathway: alpha-D-glucosamine 6-phosphate from D-fructose 6-phosphate
Step 1 of 1: glutamine--fructose-6-phosphate transaminase (isomerizing) (EC 2.6.1.16). Genes: DRE_04407 (W7HQ00)
  D-fructose 6-phosphate + L-glutamine = D-glucosamine 6-phosphate + L-glutamate [RHEA:13237]

Not placed at a step:
Other members. Genes: DRE_06823 (W7I6N3)
